L-phenylalanine biosynthesis in Serpentinimonas raichei

Class: Amino-acid biosynthesis. Proteins placed by automatic annotation (unreviewed entries).

Sub-pathway: phenylpyruvate from prephenate
Step 1 of 1: prephenate dehydratase (EC 4.2.1.51); chorismate mutase (EC 5.4.99.5). Genes: SRAA_1429 (A0A060NP41)
  prephenate + H(+) = 3-phenylpyruvate + CO2 + H2O [RHEA:21648]
  chorismate = prephenate [RHEA:13897]
